EMBL GEMs Actinomyces vulturis VUL7: Galactose metabolism
Organism: Actinomyces vulturis VUL7
4 reactions and 2 genes.
The model file names no subsystems; reactions are grouped by the subsystem or pathway that their identifiers have in BiGG, VMH, KEGG or MetaCyc, so a group may be only a fragment of its pathway.

- Alpha-D-Galactose 1-phosphate + H+ + UTP <-> Diphosphate + UDPgalactose in the cytosol. Galactose 1 phosphate uridylyltransferase (EC 2.7.7.64), encoded by WP_067779372.1.
- H2O + Raffinose -> D-Galactose + Sucrose in the cytosol. Raffinose galactohydrolase (EC 3.2.1.22), encoded by WP_067779903.1.
- H2O + Tryptophanyl-beta-D-glucuronide -> D-Glucuronate + H+ + L-Tryptophan in the cytosol. Beta-glucuronidase (tryptophanyl), no gene assigned.
- L-Tryptophan + UDP-D-glucuronate <-> UDP + Tryptophanyl-beta-D-glucuronide in the cytosol. Glucuronosyltransferase (tryptophanyl), no gene assigned.